UDP-N-acetyl-alpha-D-glucosamine biosynthesis in Agromyces aureus

Class: Nucleotide-sugar biosynthesis. Proteins placed by automatic annotation (unreviewed entries).

Sub-pathway: UDP-N-acetyl-alpha-D-glucosamine from N-acetyl-alpha-D-glucosamine 1-phosphate
Step 1 of 1: UDP-N-acetylglucosamine diphosphorylase (EC 2.7.7.23); glucosamine-1-phosphate N-acetyltransferase (EC 2.3.1.157). Genes: glmU (ATC03_06785, A0A191WE21)
  N-acetyl-alpha-D-glucosamine 1-phosphate + UTP + H(+) = UDP-N-acetyl-alpha-D-glucosamine + diphosphate [RHEA:13509]
  alpha-D-glucosamine 1-phosphate + acetyl-CoA = N-acetyl-alpha-D-glucosamine 1-phosphate + CoA + H(+) [RHEA:13725]
